Gut microbiome atlas model msp_1405: Pantothenate and CoA biosynthesis
Organism: unclassified Lachnospiraceae (metagenomic species pangenome msp_1405)
8 reactions.
The model file names no subsystems; reactions are grouped by the subsystem or pathway that their identifiers have in BiGG, VMH, KEGG or MetaCyc, so a group may be only a fragment of its pathway.

1. 2-Acetolactate pyruvate-lyase (carboxylating) (rxn00003), EC 2.2.1.6, 4.1.3.18
   2 Pyruvate + H+ → CO2 + ALCTT  (cytosol)

2. 2,3-Dihydroxy-3-methylbutanoate:NADP+ oxidoreductase (isomerizing) (rxn02186), EC 1.1.1.86
   NADPH + H+ + ALCTT → NADP + 2,3-Dihydroxy-isovalerate  (cytosol)

3. 2,3-Dihydroxy-3-methylbutanoate hydro-lyase (rxn00898), EC 4.2.1.9
   2,3-Dihydroxy-isovalerate → H2O + 3-Methyl-2-oxobutanoate  (cytosol)

4. (R)-Pantoate:NADP+ 2-oxidoreductase (rxn01790), EC 1.1.1.169
   NADPH + H+ + 2-Dehydropantoate → NADP + Pantoate  (cytosol)

5. N-[(R)-4'-Phosphopantothenoyl]-L-cysteine carboxy-lyase (rxn02341), EC 4.1.1.36
   H+ + (R)-4'-Phosphopantothenoyl-L-cysteine → CO2 + Phosphopantetheine  (cytosol)

6. ATP:pantetheine-4'-phosphate adenylyltransferase (rxn02175), EC 2.7.7.3
   ATP + Phosphopantetheine ⇌ PPi + Dephospho-CoA  (cytosol)

7. ATP:dephospho-CoA 3'-phosphotransferase (rxn00100), EC 2.7.1.24
   ATP + Dephospho-CoA → ADP + CoA  (cytosol)

8. ATP:pantothenate 4'-phosphotransferase (rxn12510), EC 2.7.1.33
   ATP + PAN → ADP + 4-phosphopantothenate  (cytosol)